Coenzyme A biosynthesis in Bifidobacterium olomucense

Class: Cofactor biosynthesis. Proteins placed by automatic annotation (unreviewed entries).

Sub-pathway: CoA from (R)-pantothenate
Step 1 of 5: pantothenate kinase (EC 2.7.1.33). Genes: coaX (G1C97_1732, A0A7Y0EYJ3)
  (R)-pantothenate + ATP = (R)-4'-phosphopantothenate + ADP + H(+) [RHEA:16373]
Step 4 of 5: pantetheine-phosphate adenylyltransferase (EC 2.7.7.3). Genes: coaD (G1C97_1904, A0A7Y0EYW4)
  (R)-4'-phosphopantetheine + ATP + H(+) = 3'-dephospho-CoA + diphosphate [RHEA:19801]
Step 5 of 5: dephospho-CoA kinase (EC 2.7.1.24). Genes: coaE (G1C97_1190, A0A7Y0EXJ0)
  3'-dephospho-CoA + ATP = ADP + CoA + H(+) [RHEA:18245]
